Glutathione metabolism - Malus domestica (apple)
KEGG pathway mdm00480
Organism: Malus domestica (apple) (Eukaryotes > Plants > Eudicots > Rose family)
Derived from the reference map by orthology, which does not show that the pathway is active here.
Class: Metabolism > Metabolism of other amino acids

Glutathione biosynthesis, glutamate => glutathione (module M00118, complete in this genome)
1. L-Glutamate => gamma-L-Glutamyl-L-cysteine. ATP + L-Glutamate + L-Cysteine <=> ADP + Orthophosphate + gamma-L-Glutamyl-L-cysteine (R00894, EC 6.3.2.2). Catalysed by glutamate---cysteine ligase: 103403980, 103424413.
2. gamma-L-Glutamyl-L-cysteine => Glutathione. ATP + gamma-L-Glutamyl-L-cysteine + Glycine <=> ADP + Orthophosphate + Glutathione (R00497, EC 6.3.2.3). Catalysed by glutathione synthase: 103433984, 103450967.

Further reactions
- gamma-L-Glutamyl-L-cysteine => L-Cysteine + 5-Oxoproline. gamma-L-Glutamyl-L-cysteine <=> 5-Oxoproline + L-Cysteine (R02743, EC 4.3.2.9). Catalysed by gamma-glutamylcyclotransferase, plant: 103424725, 103441211, 103450651.
- 5-Oxoproline => L-Glutamate. ATP + 5-Oxoproline + 2 H2O <=> ADP + Orthophosphate + L-Glutamate (R00251, EC 3.5.2.9). Catalysed by 5-oxoprolinase (ATP-hydrolysing): 103410030.
- NADPH + Glutathione disulfide => NADP+ + Glutathione. 2 Glutathione + NADP+ <=> Glutathione disulfide + NADPH + H+ (R00115, EC 1.8.1.7). Catalysed by glutathione reductase (NADPH): 103435685, 103443500, 103456002.
- Glutathione => Glutathione disulfide. Hydrogen peroxide + 2 Glutathione <=> Glutathione disulfide + 2 H2O (R00274, EC 1.11.1.9). Catalysed by glutathione peroxidase: 103440709, 103442282, 103443583, 103446625, 103446626, 103446628, 103446664, 103454744, 103454745, 103454746.
- Glutathione => Cys-Gly + L-Glutamate. Glutathione + H2O <=> Cys-Gly + L-Glutamate (R00494, EC 3.4.19.13). Catalysed by gamma-glutamyltranspeptidase / glutathione hydrolase / leukotriene-C4 hydrolase: 103400780, 103449484, 103449889.
- Cys-Gly => Glycine + L-Cysteine. Cys-Gly + H2O <=> L-Cysteine + Glycine (R00899, EC 3.4.11.1, 3.4.11.2). Catalysed by leucyl aminopeptidase: 103400126, 103447010, 139188042; aminopeptidase N: 103454768, 114825652.
- Glutathione <=> Glutathione disulfide. Dehydroascorbate + 2 Glutathione <=> Glutathione disulfide + Ascorbate (R01108, EC 1.8.5.1). Catalysed by glutathione dehydrogenase/transferase: 103432300, DHAR (103433463), 103435916, 103444197.
- Glutathione + L-Amino acid => (5-L-Glutamyl)-L-amino acid + Cys-Gly. Glutathione + L-Amino acid <=> Cys-Gly + (5-L-Glutamyl)-L-amino acid (R01262, EC 2.3.2.2). Catalysed by gamma-glutamyltranspeptidase / glutathione hydrolase / leukotriene-C4 hydrolase: 103400780, 103449484, 103449889.
- (5-L-Glutamyl)-L-amino acid <=> 5-Oxoproline + L-Amino acid (R03749, EC 4.3.2.9). Catalysed by gamma-glutamylcyclotransferase, plant: 103424725, 103441211, 103450651.
- RX + Glutathione => R-S-Glutathione. RX + Glutathione <=> Halide + R-S-Glutathione (R03522, EC 2.5.1.18). Catalysed by glutathione S-transferase: 103405150, 103405895, 103408356, 103408400, 103409159, 103409163, 103409906, 103409925, 103414617, 103419867, 103423404, 103423477, 103424010, 103424011, 103426052, 103426211, 103427104, 103427433, 103427434, 103427999, 103428018, 103428021, 103428553, 103430219, 103432314, 103432552, 103432553, 103433281, 103433528, 103433529, 103433530, 103435649, 103436762, 103438045, 103443162, 103443165, 103443686, 103444217, 103444374, 103445382, 103445442, 103445446, 103445566, 103445755, 103451886, 103451887, 103452346, 103452956, 103453529, 103454097, 114822279, 114823108, 114824380, 114825633, 114826406, 114827700, 139193209, 139196721; glutathione dehydrogenase/transferase: 103432300, DHAR, 103435916, 103444197.
- R-S-Glutathione => R-S-Cysteinylglycine + L-Glutamate. R-S-Glutathione + H2O <=> R-S-Cysteinylglycine + L-Glutamate (R03916, EC 2.3.2.2). Catalysed by gamma-glutamyltranspeptidase / glutathione hydrolase / leukotriene-C4 hydrolase: 103400780, 103449484, 103449889.
- R-S-Cysteinylglycine => S-Substituted L-cysteine + Glycine. R-S-Cysteinylglycine + H2O <=> S-Substituted L-cysteine + Glycine (R04951, EC 3.4.11.1, 3.4.11.2). Catalysed by leucyl aminopeptidase: 103400126, 103447010, 139188042; aminopeptidase N: 103454768, 114825652.
- Glutathione => Glutathione disulfide. 2 Glutathione + ROOH <=> Glutathione disulfide + H2O + ROH (R12578, EC 1.11.1.27). Catalysed by peroxiredoxin 6: 103452766, 114820616.
- Tryparedoxin => Tryparedoxin disulfide. 2'-Deoxyribonucleoside diphosphate + Tryparedoxin disulfide + H2O <=> Ribonucleoside diphosphate + Tryparedoxin (R08363, EC 1.17.4.1). Catalysed by ribonucleoside-diphosphate reductase subunit M1: 103401829, 103418293; ribonucleoside-diphosphate reductase subunit M2: 103403833, 103432016, 103442123, 103453059.
- Trypanothione => Trypanothione disulfide. 2'-Deoxyribonucleoside diphosphate + Trypanothione disulfide + H2O <=> Ribonucleoside diphosphate + Trypanothione (R08364, EC 1.17.4.1). Catalysed by ribonucleoside-diphosphate reductase subunit M1: 103401829, 103418293; ribonucleoside-diphosphate reductase subunit M2: 103403833, 103432016, 103442123, 103453059.
- NADP+ => NADPH. Isocitrate + NADP+ <=> 2-Oxoglutarate + CO2 + NADPH + H+ (R00267, EC 1.1.1.42). Catalysed by isocitrate dehydrogenase: 103401603, 103426212, 103430150, 103432033, 103435343, 103442231, 103444241, 139188789, 139189309.
- NADP+ => NADPH. 6-Phospho-D-gluconate + NADP+ <=> D-Ribulose 5-phosphate + CO2 + NADPH + H+ (R01528, EC 1.1.1.44). Catalysed by 6-phosphogluconate dehydrogenase: 103404670, 103415079, 103442469.
- NADP+ => NADPH. beta-D-Glucose 6-phosphate + NADP+ <=> D-Glucono-1,5-lactone 6-phosphate + NADPH + H+ (R02736, EC 1.1.1.363, 1.1.1.49). Catalysed by glucose-6-phosphate 1-dehydrogenase: 103403189, 103408603, 103425796, 103428997, 103429189, 103443546, 103452177.
- Ascorbate => Dehydroascorbate. Ascorbate + Hydrogen peroxide <=> Dehydroascorbate + 2 H2O (R00644, EC 1.11.1.11). Catalysed by L-ascorbate peroxidase: 103407746, 103410608, 103412451, 103413542, 103413735, 103415927, 103415928, 103428850, 103447832, 103456150, 103456198.
- L-Ornithine => Putrescine. L-Ornithine <=> Putrescine + CO2 (R00670, EC 4.1.1.17). Catalysed by ornithine decarboxylase: 103448897.
- Putrescine => Spermidine. S-Adenosylmethioninamine + Putrescine <=> 5'-Methylthioadenosine + Spermidine (R01920, EC 2.5.1.16). Catalysed by spermidine synthase: 103403001, 103406584, 103417915, 103420793, 103420795, 103438138, 103451952, 103455238, 108171487.
- Cadaverine => Aminopropylcadaverine. S-Adenosylmethioninamine + Cadaverine <=> 5'-Methylthioadenosine + Aminopropylcadaverine (R08359, EC 2.5.1.16). Catalysed by spermidine synthase: 103403001, 103406584, 103417915, 103420793, 103420795, 103438138, 103451952, 103455238, 108171487.

Compounds on the reference map, across all species
NADPH; NADP+; Acetyl-CoA; L-Glutamate; Glycine; Glutathione; Ascorbate; L-Ornithine; L-Cysteine; Glutathione disulfide; Putrescine; L-Amino acid; Spermidine; gamma-L-Glutamyl-L-cysteine; Spermine; RX; Cys-Gly; Cadaverine; 5-Oxoproline; Trypanothione; R-S-Glutathione; Trypanothione disulfide; Bis-gamma-glutamylcystine; (5-L-Glutamyl)-L-amino acid; Dehydroascorbate; S-Substituted L-cysteine; S-Substituted N-acetyl-L-cysteine; R-S-Cysteinylglycine; Glutathionylspermidine; Glutathionylspermine; Bis(glutathionyl)spermine; Bis(glutathionyl)spermine disulfide; Aminopropylcadaverine; Glutathionylaminopropylcadaverine; Homotrypanothione; Homotrypanothione disulfide; Tryparedoxin; Tryparedoxin disulfide

Modules complete in this genome
- Glutathione biosynthesis, glutamate => glutathione (M00118)

Related pathways
- Arginine biosynthesis; Alanine, aspartate and glutamate metabolism; Cysteine and methionine metabolism; Taurine and hypotaurine metabolism; Cyanoamino acid metabolism
